Chlorophyll biosynthesis in Sinocyclocheilus grahami

Class: Porphyrin-containing compound metabolism. Proteins placed by automatic annotation (unreviewed entries).

Other members. Genes: LOC107561059 (A0A672RV40), rfc2 (A0A672SSW9)
